L-leucine biosynthesis in Rhabdonatronobacter sediminivivens

Class: Amino-acid biosynthesis. Proteins placed by automatic annotation (unreviewed entries).

Sub-pathway: L-leucine from 3-methyl-2-oxobutanoate
Step 1 of 4: 2-isopropylmalate synthase (EC 2.3.3.13). Genes: leuA (HUK65_02840, A0A7Z0KWQ0)
  3-methyl-2-oxobutanoate + acetyl-CoA + H2O = (2S)-2-isopropylmalate + CoA + H(+) [RHEA:21524]
Step 2 of 4: 3-isopropylmalate dehydratase (EC 4.2.1.33). Genes: leuC (HUK65_06495, A0A7Z0KX81), leuD (HUK65_06500, A0A7Z0KZQ7)
  (2R,3S)-3-isopropylmalate = (2S)-2-isopropylmalate [RHEA:32287]
Step 3 of 4: 3-isopropylmalate dehydrogenase (EC 1.1.1.85). Genes: leuB (HUK65_05395, A0A7Z0HY46)
  (2R,3S)-3-isopropylmalate + NAD(+) = 4-methyl-2-oxopentanoate + CO2 + NADH [RHEA:32271]
Step 4 of 4: branched-chain-amino-acid transaminase (EC 2.6.1.42). Genes: ilvE (HUK65_12210, A0A7Z0I189)
  L-valine + 2-oxoglutarate = 3-methyl-2-oxobutanoate + L-glutamate [RHEA:24813]
  L-leucine + 2-oxoglutarate = 4-methyl-2-oxopentanoate + L-glutamate [RHEA:18321]
  L-isoleucine + 2-oxoglutarate = (S)-3-methyl-2-oxopentanoate + L-glutamate [RHEA:24801]
